A KEGG organism pathway
Organism: Burkholderia glumae BGR1 (Prokaryotes > Bacteria > Betaproteobacteria > Burkholderia)
Genes are placed on KEGG's reference pathway by orthology. The organism may not use every step.

Reaction sequence 1:
(1) Acetyl-CoA <=> Acetyl phosphate. Acetyl-CoA + Orthophosphate <=> CoA + Acetyl phosphate (R00230, EC 2.3.1.8). Catalysed by phosphate acetyltransferase: bglu_2g20330.
(2) Acetyl phosphate <=> Acetate. ATP + Acetate <=> ADP + Acetyl phosphate (R00315, EC 2.7.2.1). Catalysed by acetate kinase: bglu_2g20350.

Further reactions:
Taurine => 5-L-Glutamyl-taurine. (5-L-Glutamyl)-peptide + Taurine <=> Peptide + 5-L-Glutamyl-taurine (R01687, EC 2.3.2.2). Catalysed by gamma-glutamyltranspeptidase / glutathione hydrolase: bglu_1g30370, bglu_2g04950.

Name of this pathway: Taurine and hypotaurine metabolism - Burkholderia glumae BGR1
KEGG pathway bgl00430
Class: Metabolism > Metabolism of other amino acids

Modules complete in this genome:
Phosphate acetyltransferase-acetate kinase pathway, acetyl-CoA => acetate (M00579)
